# Protein homeostasis > autophagy > initiation complex

Organism: Zea mays
Source: MapMan bin assignment (MapMan store resource 537)

Protein homeostasis > autophagy > initiation complex > kinase component ATG1 (4):
LOC100272338 LOC100217148 LOC100382597 LOC103634282

Protein homeostasis > autophagy > initiation complex > accessory component ATG13 (6):
LOC100278308, LOC100193032, LOC100273282, LOC100275582, LOC100279947, LOC103654631

Protein homeostasis > autophagy > initiation complex > multifunctional scaffold component ATG11 (4):
Zm00001d007025, LOC103654871, LOC103628897, LOC100383018

Protein homeostasis > autophagy > initiation complex > accessory component ATG101 (2):
LOC109939169, LOC100275976

Identifier: 19.3.1
Parent bin: Protein homeostasis > autophagy
Child terms with annotated genes: Protein homeostasis > autophagy > initiation complex > kinase component ATG1 (4); Protein homeostasis > autophagy > initiation complex > accessory component ATG13 (6); Protein homeostasis > autophagy > initiation complex > multifunctional scaffold component ATG11 (4); Protein homeostasis > autophagy > initiation complex > accessory component ATG101 (2)
